Type IV secretion system in Caldanaerobacter subterraneus sub tengcongensis MB4

Genome GCF_000007085.1 (Clostridia); 2 of 18 orthologous groups present.

- VirB4, Type IV secretion system ATPase VirB4 (COG3451): TTE_RS10030 (WP_011026206.1, 640 aa)
- VirD4, Type IV secretion/DNA transfer system ATPase VirD4/TraG/TraD (COG3505): TTE_RS09790 (WP_081427421.1, 692 aa)
Not found in this genome: VirB1 (COG6031), VirB2 (COG3838), VirB3 (COG3702), VirB5 (COG6032), VirB6 (COG3704), VirB7 (COG6033), VirB8 (COG3736), VirB9 (COG3504), VirB10 (COG2948), VirB11 (COG0630), VirD2 (COG3843), VirJ (COG3946), TraF (COG4959), TrbD (COG5268), TrbF (COG3701), TrbL (COG3846)
